Regulon: Bradi1g23756 targets (part 2 of 2)
Species: Brachypodium distachyon
Database: PlantRegMap
Method: promoter scan with the factor's binding motif, no further support

Genes with the motif in their promoter, continued:
Bradi3g06076, Bradi3g06130, Bradi3g06310, Bradi3g06406, Bradi3g06440, Bradi3g06487, Bradi3g06597, Bradi3g06630, Bradi3g06695, Bradi3g06724, Bradi3g06817, Bradi3g06840, Bradi3g06847, Bradi3g06880, Bradi3g06916, Bradi3g06917, Bradi3g07196, Bradi3g07270, Bradi3g07300, Bradi3g07315, Bradi3g07340, Bradi3g07446, Bradi3g07820, Bradi3g07870, Bradi3g07887,
Bradi3g08070, Bradi3g08150, Bradi3g08210, Bradi3g08301, Bradi3g08310, Bradi3g08410, Bradi3g08450, Bradi3g08680, Bradi3g08690, Bradi3g08780, Bradi3g08830, Bradi3g08883, Bradi3g09034, Bradi3g09180, Bradi3g09300, Bradi3g09360, Bradi3g09390, Bradi3g09452, Bradi3g09534, Bradi3g09570, Bradi3g09620, Bradi3g09660, Bradi3g09770, Bradi3g09870, Bradi3g09880,
Bradi3g09915, Bradi3g10075, Bradi3g10280, Bradi3g10360, Bradi3g10410, Bradi3g10411, Bradi3g10437, Bradi3g10490, Bradi3g10530, Bradi3g10593, Bradi3g10610, Bradi3g10680, Bradi3g10690, Bradi3g10773, Bradi3g10798, Bradi3g10865, Bradi3g10878, Bradi3g10985, Bradi3g10990, Bradi3g11024, Bradi3g11028, Bradi3g11090, Bradi3g11140, Bradi3g11203, Bradi3g11470,
Bradi3g11480, Bradi3g11512, Bradi3g11990, Bradi3g12240, Bradi3g12242, Bradi3g12350, Bradi3g12460, Bradi3g12485, Bradi3g12497, Bradi3g12560, Bradi3g12660, Bradi3g12690, Bradi3g12696, Bradi3g12760, Bradi3g12805, Bradi3g12925, Bradi3g13040, Bradi3g13270, Bradi3g13384, Bradi3g13397, Bradi3g13431, Bradi3g13435, Bradi3g13460, Bradi3g13467, Bradi3g13590,
Bradi3g13660, Bradi3g13670, Bradi3g13680, Bradi3g13715, Bradi3g13850, Bradi3g13930, Bradi3g13980, Bradi3g14023, Bradi3g14031, Bradi3g14035, Bradi3g14096, Bradi3g14140, Bradi3g14190, Bradi3g14200, Bradi3g14221, Bradi3g14230, Bradi3g14236, Bradi3g14400, Bradi3g14406, Bradi3g14470, Bradi3g14480, Bradi3g14520, Bradi3g14570, Bradi3g14590, Bradi3g14600,
Bradi3g14722, Bradi3g14781, Bradi3g14782, Bradi3g14830, Bradi3g14880, Bradi3g14891, Bradi3g14943, Bradi3g15067, Bradi3g15097, Bradi3g15140, Bradi3g15270, Bradi3g15306, Bradi3g15400, Bradi3g15535, Bradi3g15593, Bradi3g15599, Bradi3g15660, Bradi3g15802, Bradi3g15820, Bradi3g15837, Bradi3g15844, Bradi3g15860, Bradi3g15910, Bradi3g15952, Bradi3g16030,
Bradi3g16103, Bradi3g16106, Bradi3g16522, Bradi3g16610, Bradi3g16620, Bradi3g16740, Bradi3g16775, Bradi3g16860, Bradi3g16900, Bradi3g16967, Bradi3g16980, Bradi3g17010, Bradi3g17200, Bradi3g17216, Bradi3g17270, Bradi3g17300, Bradi3g17302, Bradi3g17357, Bradi3g17390, Bradi3g17400, Bradi3g17410, Bradi3g17432, Bradi3g17440, Bradi3g17460, Bradi3g17476,
Bradi3g17532, Bradi3g17560, Bradi3g17570, Bradi3g17580, Bradi3g17590, Bradi3g17710, Bradi3g17722, Bradi3g17770, Bradi3g17796, Bradi3g17857, Bradi3g17930, Bradi3g17950, Bradi3g17956, Bradi3g17981, Bradi3g17992, Bradi3g18025, Bradi3g18070, Bradi3g18100, Bradi3g18175, Bradi3g18190, Bradi3g18200, Bradi3g18271, Bradi3g18357, Bradi3g18410, Bradi3g18451,
Bradi3g18520, Bradi3g18523, Bradi3g18615, Bradi3g18640, Bradi3g18720, Bradi3g18730, Bradi3g18762, Bradi3g18810, Bradi3g19042, Bradi3g19180, Bradi3g19210, Bradi3g19270, Bradi3g19275, Bradi3g19300, Bradi3g19347, Bradi3g19410, Bradi3g19483, Bradi3g19490, Bradi3g19596, Bradi3g19605, Bradi3g19611, Bradi3g19735, Bradi3g19826, Bradi3g19875, Bradi3g19890,
Bradi3g19910, Bradi3g19920, Bradi3g19947, Bradi3g20000, Bradi3g20170, Bradi3g20190, Bradi3g20424, Bradi3g20460, Bradi3g20520, Bradi3g20560, Bradi3g20597, Bradi3g20620, Bradi3g20640, Bradi3g20730, Bradi3g20750, Bradi3g21013, Bradi3g21093, Bradi3g21096, Bradi3g21190, Bradi3g21220, Bradi3g21270, Bradi3g21390, Bradi3g21471, Bradi3g21505, Bradi3g21541,
Bradi3g21565, Bradi3g21620, Bradi3g22046, Bradi3g22190, Bradi3g22403, Bradi3g22580, Bradi3g22650, Bradi3g23195, Bradi3g23295, Bradi3g23300, Bradi3g23340, Bradi3g23367, Bradi3g23759, Bradi3g24450, Bradi3g24667, Bradi3g24680, Bradi3g24690, Bradi3g24696, Bradi3g24710, Bradi3g25049, Bradi3g25298, Bradi3g25597, Bradi3g25637, Bradi3g25640, Bradi3g25644,
Bradi3g25670, Bradi3g25768, Bradi3g26040, Bradi3g26190, Bradi3g26275, Bradi3g26498, Bradi3g26675, Bradi3g26780, Bradi3g26846, Bradi3g26925, Bradi3g26938, Bradi3g27071, Bradi3g27085, Bradi3g27136, Bradi3g27185, Bradi3g27190, Bradi3g27210, Bradi3g27232, Bradi3g27370, Bradi3g27390, Bradi3g27480, Bradi3g27489, Bradi3g27537, Bradi3g27541, Bradi3g27621,
Bradi3g27735, Bradi3g27900, Bradi3g27933, Bradi3g27980, Bradi3g28006, Bradi3g28030, Bradi3g28082, Bradi3g28312, Bradi3g28362, Bradi3g28367, Bradi3g28513, Bradi3g28775, Bradi3g28784, Bradi3g28834, Bradi3g28857, Bradi3g28992, Bradi3g29112, Bradi3g29230, Bradi3g29240, Bradi3g29333, Bradi3g29410, Bradi3g29430, Bradi3g29483, Bradi3g29540, Bradi3g29585,
Bradi3g29638, Bradi3g29700, Bradi3g29722, Bradi3g29730, Bradi3g29740, Bradi3g29790, Bradi3g29793, Bradi3g29821, Bradi3g29890, Bradi3g29980, Bradi3g30106, Bradi3g30127, Bradi3g30156, Bradi3g30310, Bradi3g30360, Bradi3g30370, Bradi3g30430, Bradi3g30440, Bradi3g30680, Bradi3g30712, Bradi3g30800, Bradi3g30805, Bradi3g31115, Bradi3g31390, Bradi3g31527,
Bradi3g31541, Bradi3g31597, Bradi3g31630, Bradi3g31985, Bradi3g31990, Bradi3g32027, Bradi3g32032, Bradi3g32047, Bradi3g32086, Bradi3g32090, Bradi3g32100, Bradi3g32250, Bradi3g32380, Bradi3g32400, Bradi3g32427, Bradi3g32540, Bradi3g32551, Bradi3g32583, Bradi3g32600, Bradi3g32605, Bradi3g32653, Bradi3g32757, Bradi3g32800, Bradi3g32873, Bradi3g32910,
Bradi3g32980, Bradi3g33277, Bradi3g33287, Bradi3g33300, Bradi3g33320, Bradi3g33450, Bradi3g33728, Bradi3g33840, Bradi3g33900, Bradi3g34097, Bradi3g34127, Bradi3g34134, Bradi3g34180, Bradi3g34191, Bradi3g34220, Bradi3g34320, Bradi3g34350, Bradi3g34495, Bradi3g34590, Bradi3g34612, Bradi3g34713, Bradi3g34765, Bradi3g34840, Bradi3g34980, Bradi3g35067,
Bradi3g35165, Bradi3g35236, Bradi3g35280, Bradi3g35295, Bradi3g35300, Bradi3g35305, Bradi3g35430, Bradi3g35517, Bradi3g35590, Bradi3g35618, Bradi3g35723, Bradi3g35732, Bradi3g35752, Bradi3g35940, Bradi3g36070, Bradi3g36130, Bradi3g36174, Bradi3g36200, Bradi3g36290, Bradi3g36433, Bradi3g36460, Bradi3g36470, Bradi3g36487, Bradi3g36542, Bradi3g36560,
Bradi3g36566, Bradi3g36570, Bradi3g36675, Bradi3g36820, Bradi3g36920, Bradi3g37090, Bradi3g37140, Bradi3g37175, Bradi3g37240, Bradi3g37290, Bradi3g37325, Bradi3g37387, Bradi3g37420, Bradi3g37500, Bradi3g37512, Bradi3g37623, Bradi3g37745, Bradi3g37760, Bradi3g37825, Bradi3g37960, Bradi3g38003, Bradi3g38045, Bradi3g38132, Bradi3g38142, Bradi3g38169,
Bradi3g38200, Bradi3g38277, Bradi3g38290, Bradi3g38342, Bradi3g38385, Bradi3g38440, Bradi3g38470, Bradi3g38493, Bradi3g38527, Bradi3g38682, Bradi3g38714, Bradi3g38720, Bradi3g38730, Bradi3g38747, Bradi3g38831, Bradi3g38881, Bradi3g38885, Bradi3g38937, Bradi3g39021, Bradi3g39032, Bradi3g39160, Bradi3g39197, Bradi3g39235, Bradi3g39240, Bradi3g39250,
Bradi3g39260, Bradi3g39270, Bradi3g39276, Bradi3g39620, Bradi3g39621, Bradi3g39640, Bradi3g39950, Bradi3g39990, Bradi3g40070, Bradi3g40096, Bradi3g40131, Bradi3g40200, Bradi3g40221, Bradi3g40370, Bradi3g40395, Bradi3g40400, Bradi3g40480, Bradi3g40510, Bradi3g40523, Bradi3g40571, Bradi3g40580, Bradi3g40651, Bradi3g40693, Bradi3g40715, Bradi3g40720,
Bradi3g40728, Bradi3g40745, Bradi3g40773, Bradi3g40775, Bradi3g40870, Bradi3g40880, Bradi3g40900, Bradi3g40960, Bradi3g41100, Bradi3g41140, Bradi3g41180, Bradi3g41190, Bradi3g41200, Bradi3g41470, Bradi3g41490, Bradi3g41547, Bradi3g41720, Bradi3g41740, Bradi3g41866, Bradi3g41950, Bradi3g42020, Bradi3g42150, Bradi3g42207, Bradi3g42370, Bradi3g42416,
Bradi3g42430, Bradi3g42600, Bradi3g42633, Bradi3g42837, Bradi3g42900, Bradi3g42925, Bradi3g42933, Bradi3g42965, Bradi3g42970, Bradi3g42980, Bradi3g43070, Bradi3g43090, Bradi3g43120, Bradi3g43185, Bradi3g43205, Bradi3g43266, Bradi3g43280, Bradi3g43430, Bradi3g43615, Bradi3g43730, Bradi3g43750, Bradi3g43800, Bradi3g43900, Bradi3g43970, Bradi3g44050,
Bradi3g44116, Bradi3g44160, Bradi3g44255, Bradi3g44280, Bradi3g44341, Bradi3g44370, Bradi3g44470, Bradi3g44496, Bradi3g44500, Bradi3g44540, Bradi3g44660, Bradi3g44677, Bradi3g44700, Bradi3g44780, Bradi3g44790, Bradi3g44800, Bradi3g44863, Bradi3g45000, Bradi3g45005, Bradi3g45130, Bradi3g45140, Bradi3g45150, Bradi3g45164, Bradi3g45290, Bradi3g45310,
Bradi3g45337, Bradi3g45402, Bradi3g45410, Bradi3g45530, Bradi3g45582, Bradi3g45760, Bradi3g45850, Bradi3g45860, Bradi3g45880, Bradi3g45940, Bradi3g45970, Bradi3g45997, Bradi3g46070, Bradi3g46100, Bradi3g46110, Bradi3g46136, Bradi3g46151, Bradi3g46160, Bradi3g46330, Bradi3g46390, Bradi3g46480, Bradi3g46500, Bradi3g46510, Bradi3g46780, Bradi3g46830,
Bradi3g46940, Bradi3g47190, Bradi3g47265, Bradi3g47400, Bradi3g47417, Bradi3g47440, Bradi3g47453, Bradi3g47466, Bradi3g47472, Bradi3g47570, Bradi3g47652, Bradi3g47690, Bradi3g47955, Bradi3g48020, Bradi3g48097, Bradi3g48110, Bradi3g48140, Bradi3g48157, Bradi3g48210, Bradi3g48340, Bradi3g48470, Bradi3g48704, Bradi3g48710, Bradi3g48860, Bradi3g48875,
Bradi3g48890, Bradi3g48997, Bradi3g49140, Bradi3g49305, Bradi3g49427, Bradi3g49560, Bradi3g49570, Bradi3g49758, Bradi3g49817, Bradi3g49836, Bradi3g49920, Bradi3g49987, Bradi3g50047, Bradi3g50100, Bradi3g50172, Bradi3g50190, Bradi3g50300, Bradi3g50406, Bradi3g50670, Bradi3g50780, Bradi3g50830, Bradi3g50835, Bradi3g50857, Bradi3g51000, Bradi3g51030,
Bradi3g51182, Bradi3g51223, Bradi3g51230, Bradi3g51240, Bradi3g51340, Bradi3g51358, Bradi3g51389, Bradi3g51392, Bradi3g51690, Bradi3g51860, Bradi3g51990, Bradi3g52000, Bradi3g52195, Bradi3g52266, Bradi3g52277, Bradi3g52420, Bradi3g52510, Bradi3g52640, Bradi3g52740, Bradi3g52807, Bradi3g53120, Bradi3g53200, Bradi3g53233, Bradi3g53290, Bradi3g53514,
Bradi3g53560, Bradi3g53670, Bradi3g53730, Bradi3g53770, Bradi3g53830, Bradi3g54020, Bradi3g54040, Bradi3g54253, Bradi3g54259, Bradi3g54280, Bradi3g54330, Bradi3g54420, Bradi3g54557, Bradi3g54570, Bradi3g54587, Bradi3g54597, Bradi3g54650, Bradi3g54807, Bradi3g54870, Bradi3g54880, Bradi3g55000, Bradi3g55009, Bradi3g55070, Bradi3g55090, Bradi3g55210,
Bradi3g55310, Bradi3g55434, Bradi3g55460, Bradi3g55490, Bradi3g55602, Bradi3g55609, Bradi3g55639, Bradi3g55660, Bradi3g55710, Bradi3g55751, Bradi3g55767, Bradi3g55845, Bradi3g55880, Bradi3g55885, Bradi3g55900, Bradi3g55905, Bradi3g55912, Bradi3g56100, Bradi3g56140, Bradi3g56230, Bradi3g56240, Bradi3g56410, Bradi3g56421, Bradi3g56507, Bradi3g56546,
Bradi3g56593, Bradi3g56710, Bradi3g56850, Bradi3g56855, Bradi3g56972, Bradi3g56980, Bradi3g56995, Bradi3g57000, Bradi3g57050, Bradi3g57060, Bradi3g57130, Bradi3g57220, Bradi3g57225, Bradi3g57380, Bradi3g57420, Bradi3g57445, Bradi3g57480, Bradi3g57520, Bradi3g57531, Bradi3g57540, Bradi3g57700, Bradi3g57766, Bradi3g57917, Bradi3g57955, Bradi3g57970,
Bradi3g58015, Bradi3g58172, Bradi3g58180, Bradi3g58237, Bradi3g58393, Bradi3g58571, Bradi3g58730, Bradi3g58810, Bradi3g58915, Bradi3g59110, Bradi3g59135, Bradi3g59215, Bradi3g59220, Bradi3g59247, Bradi3g59260, Bradi3g59270, Bradi3g59460, Bradi3g59470, Bradi3g59485, Bradi3g59530, Bradi3g59627, Bradi3g59670, Bradi3g59870, Bradi3g59880, Bradi3g59992,
Bradi3g60000, Bradi3g60018, Bradi3g60115, Bradi3g60150, Bradi3g60260, Bradi3g60270, Bradi3g60352, Bradi3g60440, Bradi3g60444, Bradi3g60456, Bradi3g60460, Bradi3g60500, Bradi3g60570, Bradi3g60594, Bradi3g60762, Bradi3g60850, Bradi3g60860, Bradi3g60890, Bradi3g60910, Bradi3g60930, Bradi3g61000, Bradi3g61021, Bradi3g61028, Bradi3g61040, Bradi3g61053,
Bradi41430s00100, Bradi4g00325, Bradi4g00330, Bradi4g00335, Bradi4g00380, Bradi4g00390, Bradi4g00700, Bradi4g00713, Bradi4g00720, Bradi4g00770, Bradi4g00772, Bradi4g00780, Bradi4g00800, Bradi4g00880, Bradi4g00950, Bradi4g01035, Bradi4g01065, Bradi4g01070, Bradi4g01090, Bradi4g01117, Bradi4g01170, Bradi4g01180, Bradi4g01185, Bradi4g01190, Bradi4g01235,
Bradi4g01410, Bradi4g01460, Bradi4g01513, Bradi4g01580, Bradi4g01693, Bradi4g01710, Bradi4g01717, Bradi4g01740, Bradi4g01825, Bradi4g01850, Bradi4g01990, Bradi4g02000, Bradi4g02030, Bradi4g02209, Bradi4g02256, Bradi4g02280, Bradi4g02293, Bradi4g02312, Bradi4g02317, Bradi4g02322, Bradi4g02340, Bradi4g02525, Bradi4g02554, Bradi4g02587, Bradi4g02665,
Bradi4g02673, Bradi4g02680, Bradi4g02776, Bradi4g02786, Bradi4g02836, Bradi4g02873, Bradi4g02877, Bradi4g02960, Bradi4g02963, Bradi4g03060, Bradi4g03150, Bradi4g03172, Bradi4g03180, Bradi4g03220, Bradi4g03266, Bradi4g03296, Bradi4g03360, Bradi4g03415, Bradi4g03494, Bradi4g03571, Bradi4g03665, Bradi4g03700, Bradi4g03710, Bradi4g03750, Bradi4g04010,
Bradi4g04040, Bradi4g04073, Bradi4g04132, Bradi4g04256, Bradi4g04280, Bradi4g04511, Bradi4g04531, Bradi4g04560, Bradi4g04567, Bradi4g04730, Bradi4g04770, Bradi4g05023, Bradi4g05074, Bradi4g05095, Bradi4g05220, Bradi4g05327, Bradi4g05390, Bradi4g05410, Bradi4g05435, Bradi4g05474, Bradi4g05479, Bradi4g05520, Bradi4g05523, Bradi4g05550, Bradi4g05770,
Bradi4g05810, Bradi4g05882, Bradi4g05903, Bradi4g05976, Bradi4g05980, Bradi4g05995, Bradi4g06063, Bradi4g06137, Bradi4g06200, Bradi4g06240, Bradi4g06257, Bradi4g06263, Bradi4g06330, Bradi4g06450, Bradi4g06520, Bradi4g06540, Bradi4g06550, Bradi4g06590, Bradi4g06600, Bradi4g06611, Bradi4g06621, Bradi4g06630, Bradi4g06720, Bradi4g06810, Bradi4g06840,
Bradi4g06880, Bradi4g06890, Bradi4g06970, Bradi4g07197, Bradi4g07280, Bradi4g07390, Bradi4g07397, Bradi4g07510, Bradi4g07551, Bradi4g07650, Bradi4g07717, Bradi4g07780, Bradi4g07945, Bradi4g07997, Bradi4g08090, Bradi4g08110, Bradi4g08210, Bradi4g08235, Bradi4g08410, Bradi4g08430, Bradi4g08550, Bradi4g08640, Bradi4g08825, Bradi4g08887, Bradi4g08900,
Bradi4g09016, Bradi4g09040, Bradi4g09110, Bradi4g09127, Bradi4g09230, Bradi4g09236, Bradi4g09247, Bradi4g09253, Bradi4g09260, Bradi4g09265, Bradi4g09291, Bradi4g09312, Bradi4g09351, Bradi4g09370, Bradi4g09380, Bradi4g09597, Bradi4g09656, Bradi4g09755, Bradi4g09776, Bradi4g09794, Bradi4g09815, Bradi4g09827, Bradi4g09850, Bradi4g09860, Bradi4g09866,
Bradi4g09886, Bradi4g09940, Bradi4g09948, Bradi4g09976, Bradi4g09982, Bradi4g10013, Bradi4g10051, Bradi4g10055, Bradi4g10077, Bradi4g10105, Bradi4g10107, Bradi4g10130, Bradi4g10320, Bradi4g10332, Bradi4g10338, Bradi4g10343, Bradi4g10353, Bradi4g10426, Bradi4g10433, Bradi4g10441, Bradi4g10447, Bradi4g10455, Bradi4g10470, Bradi4g10520, Bradi4g10530,
Bradi4g10684, Bradi4g10860, Bradi4g10932, Bradi4g10951, Bradi4g10987, Bradi4g11020, Bradi4g11025, Bradi4g11060, Bradi4g11065, Bradi4g11121, Bradi4g11127, Bradi4g11137, Bradi4g11216, Bradi4g11253, Bradi4g11266, Bradi4g11334, Bradi4g11380, Bradi4g11400, Bradi4g11478, Bradi4g11500, Bradi4g11710, Bradi4g11715, Bradi4g11810, Bradi4g11820, Bradi4g11833,
Bradi4g11880, Bradi4g11886, Bradi4g11900, Bradi4g11920, Bradi4g12015, Bradi4g12060, Bradi4g12080, Bradi4g12173, Bradi4g12180, Bradi4g12313, Bradi4g12684, Bradi4g12687, Bradi4g12690, Bradi4g12847, Bradi4g12861, Bradi4g12881, Bradi4g12883, Bradi4g12893, Bradi4g13200, Bradi4g13201, Bradi4g13204, Bradi4g13213, Bradi4g13226, Bradi4g13371, Bradi4g13375,
Bradi4g13528, Bradi4g13529, Bradi4g13562, Bradi4g13582, Bradi4g13725, Bradi4g13770, Bradi4g13777, Bradi4g13802, Bradi4g13807, Bradi4g13864, Bradi4g13867, Bradi4g13890, Bradi4g13935, Bradi4g14061, Bradi4g14220, Bradi4g14495, Bradi4g14580, Bradi4g14581, Bradi4g14582, Bradi4g14584, Bradi4g14625, Bradi4g14714, Bradi4g14730, Bradi4g14736, Bradi4g14771,
Bradi4g14795, Bradi4g14850, Bradi4g14891, Bradi4g14910, Bradi4g14930, Bradi4g14937, Bradi4g14980, Bradi4g15018, Bradi4g15043, Bradi4g15100, Bradi4g15112, Bradi4g15150, Bradi4g15154, Bradi4g15177, Bradi4g15410, Bradi4g15450, Bradi4g15480, Bradi4g15632, Bradi4g16040, Bradi4g16180, Bradi4g16200, Bradi4g16428, Bradi4g16443, Bradi4g16446, Bradi4g16480,
Bradi4g16565, Bradi4g16570, Bradi4g16607, Bradi4g16690, Bradi4g16700, Bradi4g16720, Bradi4g16755, Bradi4g16815, Bradi4g16820, Bradi4g16965, Bradi4g16980, Bradi4g17182, Bradi4g17192, Bradi4g17233, Bradi4g17234, Bradi4g17308, Bradi4g17367, Bradi4g17370, Bradi4g17381, Bradi4g17407, Bradi4g17526, Bradi4g17611, Bradi4g17895, Bradi4g18220, Bradi4g18352,
Bradi4g18491, Bradi4g18945, Bradi4g18950, Bradi4g18961, Bradi4g19177, Bradi4g19230, Bradi4g19240, Bradi4g19510, Bradi4g19610, Bradi4g19975, Bradi4g19983, Bradi4g20011, Bradi4g20030, Bradi4g20179, Bradi4g20539, Bradi4g20543, Bradi4g20563, Bradi4g20565, Bradi4g20660, Bradi4g20665, Bradi4g20680, Bradi4g20685, Bradi4g20750, Bradi4g20765, Bradi4g20810,
Bradi4g20960, Bradi4g20986, Bradi4g21032, Bradi4g21086, Bradi4g21092, Bradi4g21120, Bradi4g21180, Bradi4g21200, Bradi4g21210, Bradi4g21250, Bradi4g21270, Bradi4g21273, Bradi4g21436, Bradi4g21510, Bradi4g21611, Bradi4g21641, Bradi4g21652, Bradi4g21741, Bradi4g21811, Bradi4g21862, Bradi4g21895, Bradi4g21900, Bradi4g22180, Bradi4g22195, Bradi4g22262,
Bradi4g22270, Bradi4g22420, Bradi4g22520, Bradi4g22564, Bradi4g22572, Bradi4g22862, Bradi4g22904, Bradi4g22946, Bradi4g22988, Bradi4g23030, Bradi4g23062, Bradi4g23197, Bradi4g23227, Bradi4g23251, Bradi4g23266, Bradi4g23280, Bradi4g23350, Bradi4g23360, Bradi4g23423, Bradi4g23455, Bradi4g23511, Bradi4g23520, Bradi4g23531, Bradi4g23550, Bradi4g23565,
Bradi4g23585, Bradi4g23654, Bradi4g23684, Bradi4g23722, Bradi4g23730, Bradi4g23763, Bradi4g23830, Bradi4g23860, Bradi4g23920, Bradi4g23930, Bradi4g23935, Bradi4g23960, Bradi4g23963, Bradi4g24180, Bradi4g24197, Bradi4g24201, Bradi4g24203, Bradi4g24228, Bradi4g24270, Bradi4g24378, Bradi4g24400, Bradi4g24463, Bradi4g24586, Bradi4g24700, Bradi4g24707,
Bradi4g24731, Bradi4g24750, Bradi4g24770, Bradi4g24790, Bradi4g24807, Bradi4g24822, Bradi4g24867, Bradi4g24960, Bradi4g24990, Bradi4g25130, Bradi4g25132, Bradi4g25143, Bradi4g25155, Bradi4g25160, Bradi4g25165, Bradi4g25177, Bradi4g25199, Bradi4g25342, Bradi4g25440, Bradi4g25447, Bradi4g25530, Bradi4g25601, Bradi4g25670, Bradi4g25730, Bradi4g25780,
Bradi4g25890, Bradi4g25930, Bradi4g25970, Bradi4g25990, Bradi4g25998, Bradi4g26050, Bradi4g26056, Bradi4g26125, Bradi4g26140, Bradi4g26227, Bradi4g26233, Bradi4g26240, Bradi4g26310, Bradi4g26317, Bradi4g26330, Bradi4g26342, Bradi4g26373, Bradi4g26465, Bradi4g26470, Bradi4g26480, Bradi4g26546, Bradi4g26571, Bradi4g26590, Bradi4g26625, Bradi4g26627,
Bradi4g26640, Bradi4g26655, Bradi4g26681, Bradi4g26690, Bradi4g26700, Bradi4g26713, Bradi4g26720, Bradi4g26741, Bradi4g26770, Bradi4g26820, Bradi4g26905, Bradi4g27270, Bradi4g27337, Bradi4g27396, Bradi4g27423, Bradi4g27454, Bradi4g27465, Bradi4g27580, Bradi4g27740, Bradi4g27753, Bradi4g27930, Bradi4g27970, Bradi4g28107, Bradi4g28230, Bradi4g28334,
Bradi4g28430, Bradi4g28435, Bradi4g28521, Bradi4g28580, Bradi4g28690, Bradi4g28700, Bradi4g28706, Bradi4g28767, Bradi4g28860, Bradi4g28910, Bradi4g29008, Bradi4g29021, Bradi4g29050, Bradi4g29102, Bradi4g29140, Bradi4g29216, Bradi4g29240, Bradi4g29260, Bradi4g29285, Bradi4g29330, Bradi4g29340, Bradi4g29400, Bradi4g29506, Bradi4g29547, Bradi4g29752,
Bradi4g30017, Bradi4g30030, Bradi4g30190, Bradi4g30197, Bradi4g30240, Bradi4g30276, Bradi4g30325, Bradi4g30527, Bradi4g30771, Bradi4g30827, Bradi4g30940, Bradi4g30960, Bradi4g30985, Bradi4g31140, Bradi4g31212, Bradi4g31214, Bradi4g31250, Bradi4g31310, Bradi4g31336, Bradi4g31350, Bradi4g31367, Bradi4g31410, Bradi4g31417, Bradi4g31423, Bradi4g31440,
Bradi4g31460, Bradi4g31560, Bradi4g31630, Bradi4g31640, Bradi4g31750, Bradi4g31790, Bradi4g31900, Bradi4g31947, Bradi4g31960, Bradi4g32085, Bradi4g32150, Bradi4g32460, Bradi4g32583, Bradi4g32690, Bradi4g32810, Bradi4g32815, Bradi4g32817, Bradi4g32880, Bradi4g32910, Bradi4g32941, Bradi4g32945, Bradi4g33035, Bradi4g33100, Bradi4g33130, Bradi4g33137,
Bradi4g33168, Bradi4g33230, Bradi4g33280, Bradi4g33310, Bradi4g33532, Bradi4g33580, Bradi4g33590, Bradi4g33895, Bradi4g33930, Bradi4g34065, Bradi4g34070, Bradi4g34140, Bradi4g34207, Bradi4g34260, Bradi4g34410, Bradi4g34450, Bradi4g34470, Bradi4g34885, Bradi4g34918, Bradi4g34924, Bradi4g34927, Bradi4g35070, Bradi4g35110, Bradi4g35204, Bradi4g35208,
Bradi4g35250, Bradi4g35282, Bradi4g35284, Bradi4g35317, Bradi4g35350, Bradi4g35382, Bradi4g35465, Bradi4g35500, Bradi4g35520, Bradi4g35530, Bradi4g35570, Bradi4g35590, Bradi4g35611, Bradi4g35620, Bradi4g35890, Bradi4g36010, Bradi4g36070, Bradi4g36230, Bradi4g36327, Bradi4g36330, Bradi4g36535, Bradi4g36540, Bradi4g36640, Bradi4g36660, Bradi4g36780,
Bradi4g36876, Bradi4g36880, Bradi4g36900, Bradi4g36962, Bradi4g36976, Bradi4g37028, Bradi4g37035, Bradi4g37185, Bradi4g37263, Bradi4g37380, Bradi4g37470, Bradi4g37568, Bradi4g37570, Bradi4g37730, Bradi4g37790, Bradi4g37917, Bradi4g37921, Bradi4g37943, Bradi4g38016, Bradi4g38020, Bradi4g38030, Bradi4g38048, Bradi4g38147, Bradi4g38176, Bradi4g38237,
Bradi4g38250, Bradi4g38410, Bradi4g38450, Bradi4g38660, Bradi4g38685, Bradi4g38720, Bradi4g38750, Bradi4g38790, Bradi4g38860, Bradi4g38880, Bradi4g38890, Bradi4g38900, Bradi4g38980, Bradi4g39000, Bradi4g39120, Bradi4g39167, Bradi4g39340, Bradi4g39360, Bradi4g39440, Bradi4g39560, Bradi4g39576, Bradi4g39630, Bradi4g39680, Bradi4g39730, Bradi4g39850,
Bradi4g39887, Bradi4g40001, Bradi4g40054, Bradi4g40160, Bradi4g40280, Bradi4g40327, Bradi4g40460, Bradi4g40473, Bradi4g40476, Bradi4g40580, Bradi4g40605, Bradi4g40810, Bradi4g40890, Bradi4g40920, Bradi4g41050, Bradi4g41150, Bradi4g41160, Bradi4g41200, Bradi4g41277, Bradi4g41320, Bradi4g41359, Bradi4g41377, Bradi4g41390, Bradi4g41400, Bradi4g41480,
Bradi4g41696, Bradi4g41740, Bradi4g41790, Bradi4g41810, Bradi4g41850, Bradi4g41890, Bradi4g41900, Bradi4g41942, Bradi4g41951, Bradi4g41973, Bradi4g42011, Bradi4g42040, Bradi4g42087, Bradi4g42140, Bradi4g42160, Bradi4g42198, Bradi4g42250, Bradi4g42276, Bradi4g42307, Bradi4g42393, Bradi4g42407, Bradi4g42430, Bradi4g42433, Bradi4g42437, Bradi4g42440,
Bradi4g42445, Bradi4g42510, Bradi4g42535, Bradi4g42627, Bradi4g42646, Bradi4g42649, Bradi4g42692, Bradi4g42730, Bradi4g42842, Bradi4g42875, Bradi4g43050, Bradi4g43061, Bradi4g43117, Bradi4g43130, Bradi4g43170, Bradi4g43250, Bradi4g43280, Bradi4g43290, Bradi4g43390, Bradi4g43441, Bradi4g43465, Bradi4g43517, Bradi4g43530, Bradi4g43538, Bradi4g43547,
Bradi4g43620, Bradi4g43690, Bradi4g43700, Bradi4g43760, Bradi4g43813, Bradi4g43820, Bradi4g43890, Bradi4g43910, Bradi4g44050, Bradi4g44060, Bradi4g44110, Bradi4g44145, Bradi4g44190, Bradi4g44200, Bradi4g44205, Bradi4g44240, Bradi4g44330, Bradi4g44385, Bradi4g44420, Bradi4g44445, Bradi4g44448, Bradi4g44454, Bradi4g44510, Bradi4g44556, Bradi4g44562,
Bradi4g44675, Bradi4g44678, Bradi4g44720, Bradi4g44730, Bradi4g44740, Bradi4g44820, Bradi4g44832, Bradi4g44838, Bradi4g44870, Bradi4g44990, Bradi4g45030, Bradi4g45100, Bradi4g45190, Bradi4g45200, Bradi4g45224, Bradi4g45390, Bradi4g45531, Bradi5g00220, Bradi5g00274, Bradi5g00407, Bradi5g00516, Bradi5g00590, Bradi5g00630, Bradi5g00720, Bradi5g00806,
Bradi5g00840, Bradi5g00871, Bradi5g00880, Bradi5g00940, Bradi5g01030, Bradi5g01034, Bradi5g01037, Bradi5g01043, Bradi5g01050, Bradi5g01115, Bradi5g01250, Bradi5g01360, Bradi5g01381, Bradi5g01389, Bradi5g01482, Bradi5g01686, Bradi5g01720, Bradi5g01730, Bradi5g01863, Bradi5g01934, Bradi5g01950, Bradi5g02000, Bradi5g02047, Bradi5g02077, Bradi5g02170,
Bradi5g02265, Bradi5g02270, Bradi5g02320, Bradi5g02326, Bradi5g02405, Bradi5g02423, Bradi5g02490, Bradi5g02580, Bradi5g02745, Bradi5g02832, Bradi5g02900, Bradi5g02930, Bradi5g02952, Bradi5g02957, Bradi5g03050, Bradi5g03062, Bradi5g03171, Bradi5g03201, Bradi5g03214, Bradi5g03350, Bradi5g03361, Bradi5g03436, Bradi5g03460, Bradi5g03474, Bradi5g03510,
Bradi5g03632, Bradi5g03643, Bradi5g03644, Bradi5g03646, Bradi5g03655, Bradi5g03661, Bradi5g03669, Bradi5g03680, Bradi5g03740, Bradi5g03802, Bradi5g04111, Bradi5g04563, Bradi5g04577, Bradi5g04590, Bradi5g04600, Bradi5g04622, Bradi5g04660, Bradi5g04681, Bradi5g04725, Bradi5g04760, Bradi5g04854, Bradi5g05070, Bradi5g05162, Bradi5g05170, Bradi5g05180,
Bradi5g05210, Bradi5g06147, Bradi5g06357, Bradi5g06409, Bradi5g06580, Bradi5g06647, Bradi5g06992, Bradi5g07131, Bradi5g07170, Bradi5g07310, Bradi5g07321, Bradi5g07355, Bradi5g07655, Bradi5g07675, Bradi5g07690, Bradi5g07730, Bradi5g07740, Bradi5g07790, Bradi5g07824, Bradi5g07920, Bradi5g08029, Bradi5g08277, Bradi5g08624, Bradi5g08700, Bradi5g08721,
Bradi5g08773, Bradi5g08853, Bradi5g08877, Bradi5g08895, Bradi5g08950, Bradi5g08993, Bradi5g09051, Bradi5g09110, Bradi5g09112, Bradi5g09126, Bradi5g09265, Bradi5g09400, Bradi5g09540, Bradi5g09575, Bradi5g09714, Bradi5g09810, Bradi5g09841, Bradi5g09871, Bradi5g10050, Bradi5g10090, Bradi5g10104, Bradi5g10130, Bradi5g10230, Bradi5g10400, Bradi5g10404,
Bradi5g10426, Bradi5g10432, Bradi5g10450, Bradi5g10600, Bradi5g10662, Bradi5g10670, Bradi5g10690, Bradi5g10700, Bradi5g10706, Bradi5g10793, Bradi5g10891, Bradi5g10904, Bradi5g11010, Bradi5g11220, Bradi5g11251, Bradi5g11255, Bradi5g11600, Bradi5g11630, Bradi5g11682, Bradi5g11876, Bradi5g11904, Bradi5g11908, Bradi5g11916, Bradi5g11925, Bradi5g11941,
Bradi5g12285, Bradi5g12303, Bradi5g12360, Bradi5g12466, Bradi5g12490, Bradi5g12510, Bradi5g12516, Bradi5g12610, Bradi5g12630, Bradi5g12670, Bradi5g12740, Bradi5g12810, Bradi5g12840, Bradi5g12910, Bradi5g12912, Bradi5g13041, Bradi5g13106, Bradi5g13180, Bradi5g13197, Bradi5g13222, Bradi5g13241, Bradi5g13305, Bradi5g13310, Bradi5g13320, Bradi5g13370,
Bradi5g13440, Bradi5g13490, Bradi5g13537, Bradi5g13550, Bradi5g13663, Bradi5g13670, Bradi5g13722, Bradi5g13770, Bradi5g13980, Bradi5g14026, Bradi5g14060, Bradi5g14070, Bradi5g14200, Bradi5g14280, Bradi5g14298, Bradi5g14325, Bradi5g14335, Bradi5g14341, Bradi5g14430, Bradi5g14470, Bradi5g14480, Bradi5g14540, Bradi5g14713, Bradi5g15010, Bradi5g15180,
Bradi5g15190, Bradi5g15200, Bradi5g15230, Bradi5g15270, Bradi5g15325, Bradi5g15427, Bradi5g15450, Bradi5g15456, Bradi5g15510, Bradi5g15523, Bradi5g15560, Bradi5g15655, Bradi5g15684, Bradi5g15767, Bradi5g15810, Bradi5g15845, Bradi5g15880, Bradi5g15897, Bradi5g16026, Bradi5g16181, Bradi5g16200, Bradi5g16253, Bradi5g16650, Bradi5g16680, Bradi5g16690,
Bradi5g16700, Bradi5g16757, Bradi5g16780, Bradi5g16845, Bradi5g16865, Bradi5g16960, Bradi5g17270, Bradi5g17419, Bradi5g17430, Bradi5g17440, Bradi5g17580, Bradi5g17600, Bradi5g17635, Bradi5g17650, Bradi5g17740, Bradi5g17750, Bradi5g18030, Bradi5g18070, Bradi5g18130, Bradi5g18206, Bradi5g18260, Bradi5g18267, Bradi5g18324, Bradi5g18331, Bradi5g18430,
Bradi5g18546, Bradi5g18571, Bradi5g18643, Bradi5g18688, Bradi5g18810, Bradi5g18837, Bradi5g18950, Bradi5g18970, Bradi5g19100, Bradi5g19220, Bradi5g19373, Bradi5g19440, Bradi5g19460, Bradi5g19471, Bradi5g19506, Bradi5g19530, Bradi5g19781, Bradi5g19831, Bradi5g19880, Bradi5g19955, Bradi5g20074, Bradi5g20076, Bradi5g20098, Bradi5g20113, Bradi5g20140,
Bradi5g20150, Bradi5g20210, Bradi5g20220, Bradi5g20427, Bradi5g20456, Bradi5g20461, Bradi5g20472, Bradi5g20482, Bradi5g20490, Bradi5g20570, Bradi5g20677, Bradi5g20690, Bradi5g20726, Bradi5g20910, Bradi5g20980, Bradi5g21010, Bradi5g21120, Bradi5g21130, Bradi5g21145, Bradi5g21200, Bradi5g21300, Bradi5g21380, Bradi5g21387, Bradi5g21475, Bradi5g21510,
Bradi5g21560, Bradi5g21570, Bradi5g21620, Bradi5g21630, Bradi5g21715, Bradi5g21750, Bradi5g21820, Bradi5g21900, Bradi5g21983, Bradi5g22117, Bradi5g22200, Bradi5g22205, Bradi5g22356, Bradi5g22440, Bradi5g22472, Bradi5g22528, Bradi5g22532, Bradi5g22540, Bradi5g22543, Bradi5g22810, Bradi5g22890, Bradi5g22900, Bradi5g22930, Bradi5g23000, Bradi5g23020,
Bradi5g23060, Bradi5g23210, Bradi5g23320, Bradi5g23386, Bradi5g23420, Bradi5g23450, Bradi5g23460, Bradi5g23476, Bradi5g23490, Bradi5g23500, Bradi5g23591, Bradi5g23700, Bradi5g23880, Bradi5g23900, Bradi5g23947, Bradi5g23976, Bradi5g24130, Bradi5g24180, Bradi5g24220, Bradi5g24290, Bradi5g24500, Bradi5g24580, Bradi5g24595, Bradi5g24622, Bradi5g24630,
Bradi5g24710, Bradi5g24775, Bradi5g24873, Bradi5g24960, Bradi5g24980, Bradi5g25145, Bradi5g25175, Bradi5g25240, Bradi5g25370, Bradi5g25376, Bradi5g25547, Bradi5g25680, Bradi5g25790, Bradi5g25800, Bradi5g25880, Bradi5g25920, Bradi5g26070, Bradi5g26100, Bradi5g26110, Bradi5g26380, Bradi5g26396, Bradi5g26531, Bradi5g26567, Bradi5g26708, Bradi5g26751,
Bradi5g26760, Bradi5g26808, Bradi5g26825, Bradi5g26835, Bradi5g26930, Bradi5g26961, Bradi5g27061, Bradi5g27065, Bradi5g27100, Bradi5g27367, Bradi5g27410, Bradi5g27467, Bradi5g27575
